Organism: Lactobacillus porci. Proteins placed by automatic annotation (unreviewed entries).

Sub-pathway: XMP from xanthine
Step 1 of 1: xanthine phosphoribosyltransferase (EC 2.4.2.22). Genes: xpt (FYJ62_06995, A0A6A8MF05)
  XMP + diphosphate = xanthine + 5-phospho-alpha-D-ribose 1-diphosphate [RHEA:10800]

Pathway: XMP biosynthesis via salvage pathway (purine metabolism) in Lactobacillus porci.
